One subsystem of Gut microbiome atlas model msp_0534, a genome-scale metabolic model of Firmicutes bacterium CAG:176 63 11 (metagenomic species pangenome msp_0534): 18 reactions.
The model file names no subsystems; reactions are grouped by the subsystem or pathway that their identifiers have in BiGG, VMH, KEGG or MetaCyc, so a group may be only a fragment of its pathway.

- ATP + Oxaloacetate + H+ => ADP + CO2 + Phosphoenolpyruvate in the cytosol. ATP:oxaloacetate carboxy-lyase (transphosphorylating) (EC 4.1.1.49), no gene assigned.
- ADP + Phosphoenolpyruvate => ATP + Pyruvate in the cytosol. ATP:pyruvate O2-phosphotransferase (EC 2.7.1.40), no gene assigned.
- Pyruvate + TPP + H+ => CO2 + 2-Hydroxyethyl-ThPP in the cytosol. pyruvate:thiamin diphosphate acetaldehydetransferase (EC 1.2.4.1, 2.2.1.6, 4.1.1.1), no gene assigned.
- NADH + Pyruvate + H+ => NAD + L-Lactate in the cytosol. (S)-Lactate:NAD+ oxidoreductase (EC 1.1.1.27), no gene assigned.
- CoA + Pyruvate + 2 Oxidizedferredoxin => CO2 + Acetyl-CoA + 2 H+ + 2 Reducedferredoxin in the cytosol. pyruvate:ferredoxin 2-oxidoreductase (CoA-acetylating) (EC 1.2.7.1), no gene assigned.
- Acetyl-CoA + Dihydrolipoamide <=> CoA + S-Acetyldihydrolipoamide in the cytosol. acetyl-CoA:enzyme N6-(dihydrolipoyl)lysine S-acetyltransferase (EC 2.3.1.12), no gene assigned.
- 2-Phospho-D-glycerate <=> H2O + Phosphoenolpyruvate in the cytosol. 2-Phospho-D-glycerate hydro-lyase (EC 4.2.1.11), no gene assigned.
- NAD + Ethanol <=> NADH + H+ + Acetaldehyde in the cytosol. Ethanol:NAD+ oxidoreductase (EC 1.1.1.1, 1.1.1.71), no gene assigned.
- Glucose-1-phosphate <=> D-glucose-6-phosphate in the cytosol. alpha-D-Glucose 1-phosphate 1,6-phosphomutase (EC 5.4.2.2, 5.4.2.5), no gene assigned.
- D-glucose-6-phosphate <=> beta-D-Glucose 6-phosphate in the cytosol. alpha-D-Glucose 6-phosphate ketol-isomerase (EC 5.1.3.15, 5.3.1.9), no gene assigned.
- beta-D-Glucose 6-phosphate <=> D-fructose-6-phosphate in the cytosol. beta-D-Glucose 6-phosphate ketol-isomerase (EC 5.3.1.9), no gene assigned.
- Glyceraldehyde3-phosphate <=> Glycerone-phosphate in the cytosol. D-Glyceraldehyde-3-phosphate ketol-isomerase (EC 5.3.1.1), no gene assigned.
- NAD + Phosphate + Glyceraldehyde3-phosphate <=> NADH + 1,3-Bisphospho-D-glycerate in the cytosol. D-Glyceraldehyde-3-phosphate:NAD+ oxidoreductase(phosphorylating) (EC 1.2.1.12, 1.2.1.13, 1.2.1.59), no gene assigned.
- ADP + 1,3-Bisphospho-D-glycerate => ATP + H+ + 3-Phosphoglycerate in the cytosol. ATP:3-phospho-D-glycerate 1-phosphotransferase (EC 2.7.2.3), no gene assigned.
- 2-Phospho-D-glycerate <=> 3-Phosphoglycerate in the cytosol. 2-Phospho-D-glycerate 2,3-phosphomutase (EC 5.4.2.1, 5.4.2.4), no gene assigned.
- D-Glucose <=> beta-D-Glucose in the cytosol. alpha-D-Glucose 1-epimerase (EC 5.1.3.3), no gene assigned.
- ATP + beta-D-Glucose => ADP + beta-D-Glucose 6-phosphate in the cytosol. ATP:D-glucose 6-phosphotransferase (EC 2.7.1.1, 2.7.1.2), no gene assigned.
- D-Glucose + H+ + Protein N-pros-phosphohistidine => D-glucose-6-phosphate + Protein histidine in the cytosol. Protein-N(pai)-phosphohistidine:sugar N(pai)-phosphotransferase (EC 2.7.1.69), no gene assigned.

Subsystem: Glycolysis / Gluconeogenesis